# External stimuli response > pathogen > pattern-triggered immunity (PTI) network > fungal elicitor response > CERK1-LYK5 chitin receptor complex > component CERK1

Organism: Sequoiadendron giganteum
Source: MapMan bin assignment (PLAZA 5.0)

Genes assigned to this bin (1):
- SEGI_16362

Identifier: 26.9.1.2.1.2
Parent bin: External stimuli response > pathogen > pattern-triggered immunity (PTI) network > fungal elicitor response > CERK1-LYK5 chitin receptor complex
